Pyrroloquinoline quinone biosynthesis in Hydrogenophaga pseudoflava

Class: Cofactor biosynthesis. Proteins placed by automatic annotation (unreviewed entries).

Member: pyrroloquinoline-quinone synthase (EC 1.3.3.11). Genes: pqqC (HPF_17485, A0A4P6X6U8)
  6-(2-amino-2-carboxyethyl)-7,8-dioxo-1,2,3,4,7,8-hexahydroquinoline-2,4-dicarboxylate + 3 O2 = pyrroloquinoline quinone + 2 H2O2 + 2 H2O + H(+) [RHEA:10692]
Member: PqqA peptide cyclase (EC 1.21.98.4). Genes: pqqE (HPF_17495, A0A4V1ABX6)
  [PQQ precursor protein] + S-adenosyl-L-methionine = E-Y cross-linked-[PQQ precursor protein] + 5'-deoxyadenosine + L-methionine + H(+) [RHEA:56836]
Other members. Genes: pqqD (HPF_17490, A0A4P6WZ59), pqqB (HPF_17480, A0A4P6X0D8)
